Thiamine biosynthesis in Antarctobacter heliothermus SMS3

Genome GCF_002237555.1 (Alphaproteobacteria); 5 of 11 orthologous groups present.

- ThiD, Hydroxymethylpyrimidine/phosphomethylpyrimidine kinase (COG0351; EC 2.7.1.49;EC 2.7.4.7): ANTHELSMS3_RS19380 (WP_094036305.1, 259 aa)
  4-amino-5-hydroxymethyl-2-methylpyrimidine + ATP = 4-amino-2-methyl-5-(phosphooxymethyl)pyrimidine + ADP + H(+); 4-amino-2-methyl-5-(phosphooxymethyl)pyrimidine + ATP = 4-amino-2-methyl-5-(diphosphooxymethyl)pyrimidine + ADP
- ThiS, Sulfur carrier protein ThiS (COG2104): ANTHELSMS3_RS19390 (WP_094036307.1, 65 aa)
- ThiE, Thiamine monophosphate synthase (COG0352; EC 2.5.1.3): ANTHELSMS3_RS15635 (WP_094035681.1, 208 aa), ANTHELSMS3_RS19400 (WP_094036309.1, 198 aa)
  (1) 2-[(2R,5Z)-2-carboxy-4-methylthiazol-5(2H)-ylidene]ethyl phosphate + 4-amino-2-methyl-5-(diphosphooxymethyl)pyrimidine + 2 H(+) = thiamine phosphate + CO2 + diphosphate. (2) 2-(2-carboxy-4-methylthiazol-5-yl)ethyl phosphate + 4-amino-2-methyl-5-(diphosphooxymethyl)pyrimidine + 2 H(+) = thiamine phosphate + CO2 + diphosphate. (3) 4-methyl-5-(2-phosphooxyethyl)-thiazole + 4-amino-2-methyl-5-(diphosphooxymethyl)pyrimidine + H(+) = thiamine phosphate + diphosphate
- ThiG, Thiazole synthase ThiGH, ThiG subunit (COG2022; EC 2.8.1.10): ANTHELSMS3_RS19395 (WP_094036308.1, 256 aa)
  [ThiS sulfur-carrier protein]-C-terminal-Gly-aminoethanethioate + 2-iminoacetate + 1-deoxy-D-xylulose 5-phosphate = [ThiS sulfur-carrier protein]-C-terminal Gly-Gly + 2-[(2R,5Z)-2-carboxy-4-methylthiazol-5(2H)-ylidene]ethyl phosphate + 2 H2O + H(+)
- ThiN, Thiamine pyrophosphokinase (COG1564; EC 2.7.6.2): ANTHELSMS3_RS21235 (WP_094036617.1, 228 aa)
  thiamine + ATP = thiamine diphosphate + AMP + H(+)
Not found in this genome: ThiC (COG0422), ThiI (COG0301), ThiH (COG1060), ThiL (COG0611), ThiM (COG2145), ThiR (COG1992)
